S-adenosylmethioninamine biosynthesis in Diploscapter pachys

Class: Amine and polyamine biosynthesis. Proteins placed by automatic annotation (unreviewed entries).

Sub-pathway: S-adenosylmethioninamine from S-adenosyl-L-methionine
Step 1 of 1: adenosylmethionine decarboxylase (EC 4.1.1.50). Genes: WR25_00509 (A0A2A2KY03)
  S-adenosyl-L-methionine + H(+) = S-adenosyl 3-(methylsulfanyl)propylamine + CO2 [RHEA:15981]
